Histidine metabolism in Pseudoalteromonas rubra SCSIO 6842
Subsystem of EMBL GEMs Pseudoalteromonas rubra SCSIO 6842, a genome-scale metabolic model of Pseudoalteromonas rubra SCSIO 6842. It holds 14 reactions and 14 genes.
The model file names no subsystems; reactions are grouped by the subsystem or pathway that their identifiers have in BiGG, VMH, KEGG or MetaCyc, so a group may be only a fragment of its pathway.

1. Phosphoribosylpyrophosphate synthetase, EC 2.7.6.1
   ATP + Alpha-D-Ribose 5-phosphate <-> AMP + H+ + 5-Phospho-alpha-D-ribose 1-diphosphate  (cytosol)
   Genes: PRUB_RS18975 or WP_082668997.1

2. ATP phosphoribosyltransferase, EC 2.4.2.17
   ATP + 5-Phospho-alpha-D-ribose 1-diphosphate -> Diphosphate + 1-(5-Phosphoribosyl)-ATP  (cytosol)
   Genes: WP_049863375.1

3. Phosphoribosyl-ATP pyrophosphatase, EC 3.6.1.31
   H2O + 1-(5-Phosphoribosyl)-ATP -> H+ + Diphosphate + 1-(5-Phosphoribosyl)-AMP  (cytosol)
   Genes: WP_058798463.1

4. Phosphoribosyl-AMP cyclohydrolase, EC 3.5.4.19
   H2O + 1-(5-Phosphoribosyl)-AMP -> 1-(5-Phosphoribosyl)-5-[(5-phosphoribosylamino)methylideneamino]imidazole-4-carboxamide  (cytosol)
   Genes: WP_058798463.1

5. 1-(5-phosphoribosyl)-5-[(5-phosphoribosylamino)methylideneamino)imidazole-4-carboxamide isomerase, EC 5.3.1.16
   1-(5-Phosphoribosyl)-5-[(5-phosphoribosylamino)methylideneamino]imidazole-4-carboxamide <-> 5-[(5-phospho-1-deoxyribulos-1-ylamino)methylideneamino]-1-(5-phosphoribosyl)imidazole-4-carboxamide  (cytosol)
   Genes: WP_058798465.1

6. Imidazole-glycerol-3-phosphate synthase, EC 4.1.3.-
   L-Glutamine + 5-[(5-phospho-1-deoxyribulos-1-ylamino)methylideneamino]-1-(5-phosphoribosyl)imidazole-4-carboxamide -> 5-Amino-1-(5-Phospho-D-ribosyl)imidazole-4-carboxamide + D-erythro-1-(Imidazol-4-yl)glycerol 3-phosphate + L-Glutamate + H+  (cytosol)
   Genes: WP_058798464.1 and WP_058798466.1

7. Imidazoleglycerol-phosphate dehydratase, EC 4.2.1.19
   D-erythro-1-(Imidazol-4-yl)glycerol 3-phosphate -> H2O + 3-(Imidazol-4-yl)-2-oxopropyl phosphate  (cytosol)
   Genes: WP_058798467.1

8. Histidinol-phosphate transaminase, EC 2.6.1.9
   L-Glutamate + 3-(Imidazol-4-yl)-2-oxopropyl phosphate -> 2-Oxoglutarate + L-Histidinol phosphate  (cytosol)
   Genes: WP_058798468.1

9. Histidinol-phosphatase, EC 3.1.3.15
   H2O + L-Histidinol phosphate -> L-Histidinol + Phosphate  (cytosol)
   Genes: WP_058798467.1

10. Histidinol dehydrogenase, EC 1.1.1.23
   H2O + L-Histidinol + 2 Nicotinamide adenine dinucleotide -> 3 H+ + L-Histidine + 2 Nicotinamide adenine dinucleotide - reduced  (cytosol)
   Genes: WP_058798469.1

11. Histidase r, EC 4.3.1.3
   L-Histidine -> Ammonium + Urocanate  (cytosol)
   Genes: WP_058798203.1

12. Urocanase, EC 4.2.1.49
   H2O + Urocanate -> 4-Imidazolone-5-propanoate  (cytosol)
   Genes: WP_058798202.1

13. Imidazolonepropionase, EC 3.5.2.7
   H2O + 4-Imidazolone-5-propanoate -> H+ + N-Formimidoyl-L-glutamate  (cytosol)
   Genes: WP_058796899.1

14. Formimidoylglutamase, EC 3.5.3.8
   H+ + H2O + N-Formimidoyl-L-glutamate -> L-Glutamate + Formamide  (cytosol)
   Genes: WP_058796901.1